Organism: Homo sapiens

Components:
1. SDHD (Succinate dehydrogenase [ubiquinone] cytochrome b small subunit, mitochondrial, UniProt O14521)
2. HGF (Hepatocyte growth factor, UniProt P14210)
3. SDHB (Succinate dehydrogenase [ubiquinone] iron-sulfur subunit, mitochondrial, UniProt P21912)
4. SDHA (Succinate dehydrogenase [ubiquinone] flavoprotein subunit, mitochondrial, UniProt P31040)
5. DHODH (Dihydroorotate dehydrogenase (quinone), mitochondrial, UniProt Q02127)
6. TMEM95 (Sperm-egg fusion protein TMEM95, UniProt Q3KNT9)
7. SDHAF4 (Succinate dehydrogenase assembly factor 4, mitochondrial, UniProt Q5VUM1)
8. SDHC (Succinate dehydrogenase cytochrome b560 subunit, mitochondrial, UniProt Q99643)
9. SDHAF3 (Succinate dehydrogenase assembly factor 3, mitochondrial, UniProt Q9NRP4)
10. SDHAF2 (Succinate dehydrogenase assembly factor 2, mitochondrial, UniProt Q9NX18)

hu.MAP: huMAP3_12069.1
Evidence: machine learning method evidence used in automatic assertion (ECO:0008004)

Complex: Predicted complex DHODH-HGF-SDHA-SDHAF2 and others
Complex Portal accession: CPX-21203